MapMan bin: Polyamine metabolism > putrescine biosynthesis > plastidial/nuclear pathway > arginine decarboxylase
Species: Lonicera japonica
Database: MapMan bin assignment (PLAZA 5.0)
Identifier: 8.1.1.1
Parent bin: Polyamine metabolism > putrescine biosynthesis > plastidial/nuclear pathway

Genes assigned to this bin (1):
- Lj5P189T22
